G1 phase

Organism: Pisum sativum
Source: Plant Reactome R-PSA-9640760

Inferred computationally, by protein orthology, from the curated rice pathway; names of forms and residue numbers follow that pathway's proteins.

Part of: Mitosis

Steps (the source gives no order; links and order are inferred where one step's product is used by another):

Reaction 1: Activation of CDK-activating kinase
Psat1g031400 + Homologues of CycH-1 -> CAK:CycH-1
Location: nucleoplasm
Where:
  Homologues of CycH-1 = any of Psat0s2745g0240, Psat0s2745g0160
  CAK:CycH-1 = complex of Psat1g031400, Homologues of CycH-1
Followed by: step 3

Reaction 2: Formation of partially active CDKA:CycD complex
Homologues of CDKA-1 + CycD -> CDKA:CycD
Location: nucleoplasm
Where:
  Homologues of CDKA-1 = any of Psat7g094720, Psat1g164200
  CycD = any of Homologues of CycD2-1, Homologues of CycD3-2, Homologues of CycD4-1
  Homologues of CycD2-1 = any of Psat2g114480, Psat4g126480
  Homologues of CycD3-2 = any of Psat5g041800, Psat6g220000, Psat4g084120
  Homologues of CycD4-1 = any of Psat2g080560, Psat2g066720, Psat4g116360, Psat5g045520
  CDKA:CycD = complex of Homologues of CDKA-1, CycD
Followed by: step 3, step 4

Reaction 3: Formation of active Phospho-CDKA:CycD complex
CDKA:CycD + ATP -> Phospho-CDKA:CycD + ADP
Location: nucleoplasm
Enzyme or catalyst: CAK:CycH-1, cyclin-dependent protein serine/threonine kinase activity (EC 2.7.11.22)
Where:
  Phospho-CDKA:CycD = complex of CycD, Homologues of Phospho-CDKA-1
  Homologues of Phospho-CDKA-1 = any of phospho-Psat7g094720, phospho-Psat1g164200
  phospho-Psat7g094720: with phosphorylated residue
  phospho-Psat1g164200: with phosphorylated residue

Reaction 4: Inactivation of CDKA:CycD complex by binding of CDK inhibitors
Psat5g168480 + CDKA:CycD -> CDKA:CycD:KRP
Location: nucleoplasm
Where:
  CDKA:CycD:KRP = complex of Psat5g168480, CDKA:CycD

Participating genes (15): Psat0s2745g0160, Psat0s2745g0240, Psat1g031400, Psat1g164200, Psat2g066720, Psat2g080560, Psat2g114480, Psat4g084120, Psat4g116360, Psat4g126480, Psat5g041800, Psat5g045520, Psat5g168480, Psat6g220000, Psat7g094720